Organism: Cannabis sativa Purple Kush
Source: Csativa_pkCyc enzyme list, placed on PMN pathways by enzyme name (computationally predicted pathway/genome database)

Steps:
1. D-ribulose 5-phosphate <=> D-xylulose 5-phosphate (EC 5.1.3.1)
   enzyme: ribulose-phosphate 3-epimerase, encoded by PK14877.1, PK19397.1
2. D-ribulose 5-phosphate <=> D-ribose 5-phosphate (EC 5.3.1.6)
   enzyme: ribose-5-phosphate isomerase, encoded by PK02925.1, PK07536.1, PK10404.1, PK06929.1
3. D-ribose 5-phosphate + D-xylulose 5-phosphate <=> D-sedoheptulose 7-phosphate + D-glyceraldehyde 3-phosphate (EC 2.2.1.1)
   enzyme: transketolase, encoded by PK08374.1, PK16829.1, PK27726.1
   follows step 1
4. D-sedoheptulose 7-phosphate + D-glyceraldehyde 3-phosphate <=> β-D-fructofuranose 6-phosphate + D-erythrose 4-phosphate (EC 2.2.1.2)
   enzyme: transaldolase, encoded by PK06561.1, PK05108.1, PK08374.1, PK11878.1, PK14966.1
5. D-erythrose 4-phosphate + D-xylulose 5-phosphate <=> β-D-fructofuranose 6-phosphate + D-glyceraldehyde 3-phosphate (EC 2.2.1.1)
   enzyme: transketolase, encoded by PK08374.1, PK16829.1, PK27726.1

Genes (13): PK14877.1, PK19397.1, PK02925.1, PK07536.1, PK10404.1, PK06929.1, PK08374.1, PK16829.1, PK27726.1, PK06561.1, PK05108.1, PK11878.1, PK14966.1

The pathway described above is: pentose phosphate pathway (non-oxidative branch)

Identifier: NONOXIPENT-PWY
Pathway class: Pentose Phosphate Pathways
Part of: pentose phosphate pathway
Linked pathways: D-ribulose 5-phosphate -> pentose phosphate pathway (oxidative branch) I
Evidence in the reference record: experimental

Summary (from the reference record of this pathway):
General Information: The pentose phosphate pathway is an alternative way of oxidizing glucose. This oxidation is coupled with NADPH synthesis. The pathway has two primary reaction sequences: the pentose phosphate pathway (oxidative branch) I and the pentose phosphate pathway (non-oxidative branch). In the former, β-D-glucose 6-phosphate is oxidized to D-ribulose 5-phosphate; this step is the source of reducing equivalents for biosynthesis reactions in the shape of NADPH. The subsequent non-oxidative portion (the branch represented here) represents a series of transaldolase and transketolase reactions, in which D-ribulose 5-phosphate is converted into β-D-fructofuranose 6-phosphate and D-glyceraldehyde 3-phosphate. As a result this pathway is a source of reducing power and is also important for the conversion of hexoses to pentoses. This pathway is usually understood to be cytosolic. However, it was shown in spinach that the complete set of pentose phosphate pathway enzymes could be found in the chloroplasts of leaf cells, whereas only enzymes covering the first two steps of the pathway could be found in the cytosol [PMID 12228497]. Additional information on the pathway and its enzymatic regulation can be found in.
